A KEGG organism pathway
Organism: Vibrio ziniensis (Prokaryotes > Bacteria > other Gammaproteobacteria > Vibrio)
Derived from the reference map by orthology, which does not show that the pathway is active here.
Only part of this genome's gene assignments is listed here.

Reaction sequence 1 (genes listed for only part of it):
(1) Phosphatidate => CDP-diacylglycerol. Reaction R01799.
(2) CDP-diacylglycerol => Phosphatidylserine. CDP-diacylglycerol + L-Serine <=> CMP + Phosphatidylserine (R01800, EC 2.7.8.8). Catalysed by CDP-diacylglycerol---serine O-phosphatidyltransferase: pssA (G5S32_13590).
(3) Phosphatidylserine => Phosphatidylethanolamine. Phosphatidylserine <=> Phosphatidylethanolamine + CO2 (R02055, EC 4.1.1.65). Catalysed by phosphatidylserine decarboxylase: psd (G5S32_13420).

Further reactions:
1,2-Diacyl-sn-glycerol => Phosphatidate. ATP + 1,2-Diacyl-sn-glycerol <=> ADP + Phosphatidate (R02240, EC 2.7.1.107). Catalysed by diacylglycerol kinase (ATP): G5S32_18250.
sn-Glycerol 3-phosphate <=> Glycerone phosphate. sn-Glycerol 3-phosphate + NAD+ <=> Glycerone phosphate + NADH + H+ (R00842, EC 1.1.1.94). Catalysed by glycerol-3-phosphate dehydrogenase (NAD(P)+): gpsA (G5S32_01115).
sn-Glycerol 3-phosphate <=> Glycerone phosphate. sn-Glycerol 3-phosphate + NADP+ <=> Glycerone phosphate + NADPH + H+ (R00844, EC 1.1.1.94). Catalysed by glycerol-3-phosphate dehydrogenase (NAD(P)+): gpsA.
sn-Glycerol 3-phosphate <=> Glycerone phosphate. sn-Glycerol 3-phosphate + FAD <=> Glycerone phosphate + FADH2 (R00848, EC 1.1.5.3). Catalysed by glycerol-3-phosphate dehydrogenase: glpA (G5S32_09455); glycerol-3-phosphate dehydrogenase subunit B: glpB (G5S32_09450); glycerol-3-phosphate dehydrogenase subunit C: glpC (G5S32_09445).
sn-Glycerol 3-phosphate => 1-Acyl-sn-glycerol 3-phosphate. sn-Glycerol 3-phosphate + Acyl-CoA <=> 1-Acyl-sn-glycerol 3-phosphate + CoA (R00851, EC 2.3.1.15). Catalysed by glycerol-3-phosphate O-acyltransferase: plsB (G5S32_00530).
sn-Glycerol 3-phosphate => 1-Acyl-sn-glycerol 3-phosphate. Acyl phosphate + sn-Glycerol 3-phosphate <=> 1-Acyl-sn-glycerol 3-phosphate + Orthophosphate (R12241, EC 2.3.1.275). Catalysed by acyl phosphate:glycerol-3-phosphate acyltransferase: plsY (G5S32_12300).
Ethanolamine <=> Acetaldehyde. Ethanolamine <=> Acetaldehyde + Ammonia (R00749, EC 4.3.1.7). Catalysed by ethanolamine ammonia-lyase large subunit: G5S32_20765.
CDP-diacylglycerol => Phosphatidylglycerophosphate. CDP-diacylglycerol + sn-Glycerol 3-phosphate <=> CMP + Phosphatidylglycerophosphate (R01801, EC 2.7.8.5). Catalysed by CDP-diacylglycerol---glycerol-3-phosphate 3-phosphatidyltransferase: pgsA (G5S32_05930).
Phosphatidylglycerophosphate => Phosphatidylglycerol. Phosphatidylglycerophosphate + H2O <=> Phosphatidylglycerol + Orthophosphate (R02029, EC 3.1.3.27). Catalysed by phosphatidylglycerophosphatase A: pgpA (G5S32_11275).
Phosphatidylglycerol => Cardiolipin. 2 Phosphatidylglycerol <=> Cardiolipin + Glycerol (R07390, EC 2.7.8.-). Catalysed by cardiolipin synthase A/B: cls (G5S32_08520).

This pathway is Glycerophospholipid metabolism - Vibrio ziniensis.
KEGG pathway vzi00564
Class: Metabolism > Lipid metabolism

Modules complete in this genome:
Phosphatidylethanolamine (PE) biosynthesis, PA => PS => PE (M00093)
